Pathway: Motor proteins - Armigeres subalbatus
KEGG pathway asua04814
Organism: Armigeres subalbatus (Eukaryotes > Animals > Insects > Diptera)
Derived from the reference map by orthology, which does not show that the pathway is active here.
Class: Cellular Processes > Cell motility

Genes
- Dhc64C (134225423): dynein heavy chain, cytoplasmic isoform X1 [K10413]
- btv (134222811): cytoplasmic dynein 2 heavy chain 1 [K10414]
- sw (134205359): cytoplasmic dynein 1 intermediate chain isoform X1 [K10415]
- Dlic (134206186): cytoplasmic dynein 1 light intermediate chain 1 [K10416]
- 134216249: cytoplasmic dynein 2 light intermediate chain 1 [K10417]
- 134202646: dynein light chain 1, cytoplasmic isoform X1 [K10418]
- 134221220: dynein light chain 1, cytoplasmic isoform X1 [K10418]
- robl (134219101): dynein light chain roadblock-type 2 [K10419]
- 134206449: dynein light chain Tctex-type-like [K10420]
- 134206457: dynein light chain Tctex-type-like [K10420]
- Dlc90F (134226754): dynein light chain Tctex-type [K10420]
- Dhc36C (134212947): dynein axonemal heavy chain 7 isoform X1 [K10408]
- kl-3 (134213414): dynein axonemal heavy chain 8 [K10408]
- Dhc1 (134221947): dynein axonemal heavy chain 5 [K10408]
- 134222716: dynein beta chain, ciliary isoform X1 [K10408]
- Dhc98D (134222877): dynein axonemal heavy chain 10 isoform X1 [K10408]
- Dhc93AB (134224676): dynein beta chain, ciliary [K10408]
- Dhc62B (134225533): dynein axonemal heavy chain 12 [K10408]
- Dnah3 (134226303): dynein axonemal heavy chain 3 isoform X1 [K10408]
- Dhc16F (134226469): dynein axonemal heavy chain 6 [K10408]
- 134212724: dynein intermediate chain 2, ciliary isoform X1 [K10409]
- 134220360: dynein intermediate chain 3, ciliary-like [K11143]
- 134226105: dynein intermediate chain 3, ciliary-like [K11143]
- mmm (134207730): dynein axonemal intermediate chain 3 [K24722]
- 134214438: dynein axonemal intermediate chain 4 [K24723]
- Dnali1 (134227263): putative inner dynein arm light chain, axonemal [K10410]
- 134217132: dynein axonemal light chain 1-like [K10411]
- 134220240: dynein axonemal light chain 1-like [K10411]
- 134214728: dynein axonemal light chain 4 [K10412]
- DCTN1-p150 (134225903): dynactin subunit 1 isoform X1 [K04648]
- DCTN2-p50 (134221186): dynactin subunit 2 [K10424]
- DCTN3-p24 (134226731): uncharacterized protein LOC134226731 [K10425]
- DCTN4-p62 (134207969): dynactin subunit 4 [K10426]
- DCTN5-p25 (134216111): dynactin subunit 5 [K10427]
- DCTN6-p27 (134210575): dynactin subunit 6 [K10428]
- Arp1 (134227654): actin-related protein 1 [K16575]
- Arp10 (134225003): actin-related protein 10 [K16576]
- cpa (134210737): F-actin-capping protein subunit alpha [K10364]
- 134204174: F-actin-capping protein subunit beta isoform X1 [K10365]
- 134217787: LOW QUALITY PROTEIN: F-actin-capping protein subunit beta-like [K10365]
- 134202242: bicaudal D-related protein homolog isoform X1 [K16756]
- 134219124: bicaudal D-related protein homolog isoform X1 [K16756]
- hook (134212209): protein hook [K16536]
- 134210952: tubulin alpha-8 chain-like [K07374]
- 134210953: tubulin alpha-8 chain-like [K07374]
- 134217364: tubulin alpha-1A chain-like [K07374]
- 134220878: tubulin alpha-1 chain-like [K07374]
- 134224235: tubulin alpha-1 chain [K07374]
- 134226450: tubulin alpha-1C chain-like [K07374]
- 134228059: tubulin alpha-3 chain-like [K07374]
- 134202823: tubulin beta-3 chain-like [K07375]
- 134212687: tubulin beta chain-like [K07375]
- 134216216: tubulin beta chain-like [K07375]
- 134222145: tubulin beta chain-like [K07375]
- 134222151: tubulin beta chain-like isoform X1 [K07375]
- 134223645: tubulin beta-1 chain [K07375]
- 134223663: tubulin beta-3 chain [K07375]
- gammaTub23C (134216933): tubulin gamma-1 chain [K10389]
- 134202832: kinesin heavy chain-like [K10396; EC 5.6.1.3]
- 134204221: kinesin heavy chain-like [K10396; EC 5.6.1.3]
- 134206730: kinesin heavy chain-like [K10396; EC 5.6.1.3]
- Klc (134211644): kinesin light chain [K10407]
- 134217157: kinesin light chain-like [K10407]
- Klp64D (134227035): kinesin-like protein KIF3A [K10394]
- Klp68D (134226629): kinesin-like protein Klp68D [K20196]
- Kap3 (134207842): kinesin-associated protein 3 [K25388]
- Kif3C (134208323): kinesin-like protein KIF17 [K20198]
- unc-104 (134224547): kinesin-like protein unc-104 isoform X1 [K10392]
- 134210799: bromodomain-containing protein 4-like isoform X1 [K17914]
- Khc-73 (134218154): kinesin-like protein KIF13A isoform X1 [K17914]
- neb (134213462): kinesin-like protein KIF14 [K17915]
- Klp98A (134202185): kinesin-like protein Klp98A isoform X1 [K17916]
- 134207408: chromosome-associated kinesin KIF4-like [K10395]
- Klp31E (134212457): kinesin-like protein KIF21A isoform X1 [K24185]
- Klp61F (134217973): kinesin-like protein Klp61F [K10398]
- sub (134210989): kinesin-like protein subito isoform X1 [K10402]
- pav (134204167): kinesin-like protein KIF23 [K17387]
- 134210790: uncharacterized protein LOC134210790 [K11498]
- Klp67A (134210651): kinesin-like protein KIF18A [K10401]
- Kif19A (134217374): kinesin-like protein KIF19 isoform X1 [K26157]
- 134212997: kinesin-like protein CG14535 [K10404]
- 134224827: kinesin-like protein KIF12 [K10399]
- Klp54D (134224831): kinesin-like protein KIF12 [K10399]
- 134205684: LOW QUALITY PROTEIN: kinesin-like protein Klp10A [K10393]
- 134227605: protein claret segregational [K10405; EC 5.6.1.4]
- Myo95E (134204382): unconventional myosin-Ia [K10356]
- Myo31DF (134212415): unconventional myosin ID [K10356]
- Myo61F (134226119): unconventional myosin IC isoform X1 [K10356]
- ninaC (134213329): neither inactivation nor afterpotential protein C [K08834; EC 2.7.11.1]
- 134224959: myosin-IIIb-like isoform X1 [K08834; EC 2.7.11.1]
- didum (134218508): unconventional myosin-Va isoform X1 [K10357]
- jar (134205686): myosin heavy chain 95F isoform X1 [K10358]
- 134213004: myosin-VIIa-like isoform X1 [K10359]
- ck (134213357): myosin-VIIa [K10359]
- 134227009: unconventional myosin-IXb-like isoform X1 [K10360]
- Myo10A (134211700): unconventional myosin-XV [K10361]
- Mhcl (134225992): unconventional myosin-XVIIIa isoform X1 [K10362]
- 134202905: myosin heavy chain, muscle isoform X1 [K17751]
- 134212400: myosin heavy chain, muscle-like isoform X1 [K17751]
- 134213136: myosin heavy chain, muscle-like [K17751]
- zip (134218525): myosin heavy chain, non-muscle isoform X1 [K10352]
- Mlc-c (134212371): myosin-2 essential light chain isoform X1 [K12751]
- sqh (134206633): myosin regulatory light chain sqh [K12757]
- 134208084: myosin regulatory light chain, striated adductor muscle-like [K12757]
- 134207960: actin-5C [K05692]
- 134209898: actin, muscle [K05692]
- 134220679: actin-87E [K05692]
- 134220688: actin, cytoplasmic-like [K05692]
- 134221264: actin-1 [K05692]
- 134221277: actin, indirect flight muscle-like [K05692]
- 134221280: actin-1-like [K05692]
- 134221281: actin, indirect flight muscle-like [K05692]
- 134225740: actin, muscle-type A2-like [K05692]
- TpnT (134205160): troponin T, skeletal muscle isoform X1 [K12046]
- wupA (134207178): troponin I isoform X1 [K12044]
- Tm2 (134220919): tropomyosin-1 [K10373]
